# Phenylalanine, tyrosine and tryptophan biosynthesis - Aciduricibacillus chroicocephali
KEGG pathway achp00400
Organism: Aciduricibacillus chroicocephali (Prokaryotes > Bacteria > Bacilli > Aciduricibacillus)
Derived from the reference map by orthology, which does not show that the pathway is active here.
Only part of this genome's gene assignments is listed here.
Class: Metabolism > Amino acid metabolism

Shikimate pathway, phosphoenolpyruvate + erythrose-4P => chorismate (module M00022, complete in this genome):
1) Phosphoenolpyruvate + D-Erythrose 4-phosphate => 2-Dehydro-3-deoxy-D-arabino-heptonate 7-phosphate. Phosphoenolpyruvate + D-Erythrose 4-phosphate + H2O <=> 2-Dehydro-3-deoxy-D-arabino-heptonate 7-phosphate + Orthophosphate (R01826, EC 2.5.1.54). Catalysed by 3-deoxy-7-phosphoheptulonate synthase / chorismate mutase: QR721_09180.
2) 2-Dehydro-3-deoxy-D-arabino-heptonate 7-phosphate => 3-Dehydroquinate. 2-Dehydro-3-deoxy-D-arabino-heptonate 7-phosphate <=> 3-Dehydroquinate + Orthophosphate (R03083, EC 4.2.3.4). Catalysed by 3-dehydroquinate synthase: aroB (QR721_07160).
3) 3-Dehydroquinate <=> 3-Dehydroshikimate. 3-Dehydroquinate <=> 3-Dehydroshikimate + H2O (R03084, EC 4.2.1.10). Catalysed by 3-dehydroquinate dehydratase II: aroQ (QR721_07690).
4) 3-Dehydroshikimate <=> Shikimate. Shikimate + NADP+ <=> 3-Dehydroshikimate + NADPH + H+ (R02413, EC 1.1.1.25). Catalysed by shikimate dehydrogenase: aroE (QR721_08185).
5) Shikimate => Shikimate 3-phosphate. ATP + Shikimate <=> ADP + Shikimate 3-phosphate (R02412, EC 2.7.1.71). Catalysed by shikimate kinase: QR721_07750.
6) Shikimate 3-phosphate <=> 5-O-(1-Carboxyvinyl)-3-phosphoshikimate. Phosphoenolpyruvate + Shikimate 3-phosphate <=> Orthophosphate + 5-O-(1-Carboxyvinyl)-3-phosphoshikimate (R03460, EC 2.5.1.19). Catalysed by 3-phosphoshikimate 1-carboxyvinyltransferase: aroA (QR721_07140).
7) 5-O-(1-Carboxyvinyl)-3-phosphoshikimate => Chorismate. 5-O-(1-Carboxyvinyl)-3-phosphoshikimate <=> Chorismate + Orthophosphate (R01714, EC 4.2.3.5). Catalysed by chorismate synthase: aroC (QR721_07165).

Tryptophan biosynthesis, chorismate => tryptophan (module M00023, complete in this genome):
1) Chorismate => Anthranilate. Chorismate + Ammonia <=> Anthranilate + Pyruvate + H2O (R00985, EC 4.1.3.27). Catalysed by anthranilate synthase component I: trpE (QR721_02250); anthranilate synthase component II: QR721_02245. Alternatively: Chorismate + L-Glutamine <=> Anthranilate + Pyruvate + L-Glutamate (R00986, EC 4.1.3.27). Catalysed by anthranilate synthase component I: trpE; anthranilate synthase component II: QR721_02245.
2) Anthranilate <=> N-(5-Phospho-D-ribosyl)anthranilate. N-(5-Phospho-D-ribosyl)anthranilate + Diphosphate <=> Anthranilate + 5-Phospho-alpha-D-ribose 1-diphosphate (R01073, EC 2.4.2.18). Catalysed by anthranilate phosphoribosyltransferase: trpD (QR721_02240).
3) N-(5-Phospho-D-ribosyl)anthranilate <=> 1-(2-Carboxyphenylamino)-1-deoxy-D-ribulose 5-phosphate (R03509, EC 5.3.1.24). Catalysed by phosphoribosylanthranilate isomerase: QR721_02230.
4) 1-(2-Carboxyphenylamino)-1-deoxy-D-ribulose 5-phosphate <=> Indoleglycerol phosphate. 1-(2-Carboxyphenylamino)-1-deoxy-D-ribulose 5-phosphate <=> Indoleglycerol phosphate + CO2 + H2O (R03508, EC 4.1.1.48). Catalysed by indole-3-glycerol phosphate synthase: trpC (QR721_02235).
5) Indoleglycerol phosphate <=> L-Tryptophan. L-Serine + Indoleglycerol phosphate <=> L-Tryptophan + D-Glyceraldehyde 3-phosphate + H2O (R02722, EC 4.2.1.20). Catalysed by tryptophan synthase alpha chain: trpA (QR721_02220); tryptophan synthase beta chain: trpB (QR721_01315), trpB (QR721_02225).

Phenylalanine biosynthesis, chorismate => phenylpyruvate => phenylalanine (module M00024, partly present):
1) Chorismate <=> Prephenate (R01715, EC 5.4.99.5). Catalysed by chorismate mutase: aroH (QR721_07155); 3-deoxy-7-phosphoheptulonate synthase / chorismate mutase: QR721_09180.
2) Prephenate => Phenylpyruvate. Prephenate <=> Phenylpyruvate + H2O + CO2 (R01373, EC 4.2.1.51). Catalysed by prephenate dehydratase: pheA (QR721_08450).
3) Phenylpyruvate <=> L-Phenylalanine. L-Phenylalanine + 2-Oxoglutarate <=> Phenylpyruvate + L-Glutamate (R00694, EC 2.6.1.1, 2.6.1.9). Catalysed by aspartate aminotransferase: QR721_07035; histidinol-phosphate aminotransferase: hisC (QR721_02365), hisC (QR721_07150).

Tyrosine biosynthesis, chorismate => HPP => tyrosine (module M00025, partly present):
1) Chorismate <=> Prephenate. Reaction R01715 (aroH, QR721_09180), as in step 1 of module M00024.
2) Prephenate <=> 3-(4-Hydroxyphenyl)pyruvate. Prephenate + NAD+ <=> 3-(4-Hydroxyphenyl)pyruvate + CO2 + NADH + H+ (R01728, EC 1.3.1.12). Catalysed by prephenate dehydrogenase: QR721_07145.
3) 3-(4-Hydroxyphenyl)pyruvate <=> L-Tyrosine. L-Tyrosine + 2-Oxoglutarate <=> 3-(4-Hydroxyphenyl)pyruvate + L-Glutamate (R00734, EC 2.6.1.1, 2.6.1.9). Catalysed by aspartate aminotransferase: QR721_07035; histidinol-phosphate aminotransferase: hisC.

Further reactions:
- L-Arogenate => L-Phenylalanine. L-Arogenate <=> L-Phenylalanine + H2O + CO2 (R00691, EC 4.2.1.51). Catalysed by prephenate dehydratase: pheA.
- Indoleglycerol phosphate <=> Indole. Indoleglycerol phosphate <=> Indole + D-Glyceraldehyde 3-phosphate (R02340, EC 4.2.1.20). Catalysed by tryptophan synthase alpha chain: trpA; tryptophan synthase beta chain: trpB.
- Indole => L-Tryptophan. L-Serine + Indole <=> L-Tryptophan + H2O (R00674, EC 4.2.1.20). Catalysed by tryptophan synthase alpha chain: trpA; tryptophan synthase beta chain: trpB.

Modules complete in this genome:
- Shikimate pathway, phosphoenolpyruvate + erythrose-4P => chorismate (M00022)
- Tryptophan biosynthesis, chorismate => tryptophan (M00023)
